Glycine biosynthesis in Candidatus Ichthyocystis hellenicum

Class: Amino-acid biosynthesis. Proteins placed by automatic annotation (unreviewed entries).

Sub-pathway: glycine from L-serine
Step 1 of 1: glycine hydroxymethyltransferase (EC 2.1.2.1). Genes: glyA2 (Ark11_0187, A0A0S4LZQ1)
  (6R)-5,10-methylene-5,6,7,8-tetrahydrofolate + glycine + H2O = (6S)-5,6,7,8-tetrahydrofolate + L-serine [RHEA:15481]
